EMBL GEMs Legionella steelei IMVS3376: Citric Acid Cycle
Organism: Legionella steelei IMVS3376
11 reactions and 17 genes.
The model file names no subsystems; reactions are grouped by the subsystem or pathway that their identifiers have in BiGG, VMH, KEGG or MetaCyc, so a group may be only a fragment of its pathway.

1. Oxoglutarate dehydrogenase (dihydrolipoamide S-succinyltransferase) (AKGDb), EC 2.3.1.61
   CoA + S Succinyldihydrolipoamide => Succinyl-CoA + Dihydrolipoamide  (cytosol)
   Genes: WP_058510567.1

2. Succinyl-CoA synthetase (ADP-forming) (SUCOAS), EC 6.2.1.5
   ATP + CoA + Succinate <=> ADP + Phosphate + Succinyl-CoA  (cytosol)
   Genes: WP_058510565.1 and WP_058510566.1

3. Fumarase (FUM), EC 4.2.1.2
   Fumarate + H2O <=> L-Malate  (cytosol)
   Genes: WP_058511462.1

4. Malate dehydrogenase (MDH), EC 1.1.1.37
   L-Malate + NAD+ <=> H+ + NADH + Oxaloacetate  (cytosol)
   Genes: WP_058511839.1

5. Citrate synthase (CS), EC 2.3.3.3
   Acetyl-CoA + H2O + Oxaloacetate => Citrate + CoA + H+  (cytosol)
   Genes: WP_058510201.1

6. Aconitase (ACONT), EC 4.2.1.3
   Citrate <=> Isocitrate  (cytosol)
   Genes: WP_058510285.1

7. Aconitase (half-reaction B, Isocitrate hydro-lyase) (ACONTb), EC 4.2.1.3
   Cis-Aconitate + H2O <=> Isocitrate  (cytosol)
   Genes: WP_058509278.1 or WP_058510285.1 or WP_083503961.1

8. Isocitrate dehydrogenase (NADP) (ICDHyr), EC 1.1.1.42
   Isocitrate + NADP+ <=> 2-Oxoglutarate + CO2 + NADPH  (cytosol)
   Genes: WP_058510910.1

9. 2-Oxogluterate dehydrogenase (AKGDH), EC 2.3.1.61
   2-Oxoglutarate + CoA + NAD+ => CO2 + NADH + Succinyl-CoA  (cytosol)
   Genes: (WP_058510243.1 and WP_058510567.1 and WP_058510568.1) or (WP_058510567.1 and WP_058510568.1 and WP_058510762.1)

10. Aconitase (half-reaction A, Citrate hydro-lyase) (ACONTa), EC 4.2.1.3
   Citrate <=> Cis-Aconitate + H2O  (cytosol)
   Genes: WP_058509278.1 or WP_058510285.1 or WP_083503961.1

11. Succinate dehydrogenase (SUCD1), EC 1.3.5.1
   FADH2 + Fumarate => FAD + Succinate  (cytosol)
   Genes: WP_058510569.1 and WP_058510570.1 and WP_058510571.1 and WP_058510572.1